Organism: Brassica napus
Source: MapMan bin assignment (PLAZA 5.0)

Genes assigned to this bin (4):
A06p19240, A10p31920, C08p23440, C09p72630

MapMan bin: Chromatin organisation > post-translational histone modification > histone lysine methylation > JmjC group histone demethylase activities > histone demethylase (PKDM9)
Identifier: 12.3.3.8.6
Parent bin: Chromatin organisation > post-translational histone modification > histone lysine methylation > JmjC group histone demethylase activities
